Putrescine biosynthesis II

Organism: Nelumbo nucifera
Source: Plant Reactome R-NNU-1119304; GO: obsolete putrescine biosynthetic process from arginine (GO:0033388)

Inferred computationally, by protein orthology, from the curated rice pathway; names of forms and residue numbers follow that pathway's proteins.

Part of: Amine and polyamine biosynthesis

Steps in order:

1. Arginine decarboxylase
Equation: L-Arg → CO2 + AGM
Takes place in: cytosol
Enzyme or catalyst: Homologues of pyridoxal-dependent decarboxylase protein (LOC_OS06G04070.1), arginine decarboxylase activity (EC 4.1.1.19)
Where:
  L-Arg = L-argininium(1+)
  AGM = agmatinium(2+)
  Homologues of pyridoxal-dependent decarboxylase protein (LOC_OS06G04070.1) = any of NNU_23384-RA, NNU_08037-RA
Leads to: step 2

2. Agmatine deiminase
Equation: AGM + H2O → NH3 + N-Carbamoylputrescine
Takes place in: cytosol
Enzyme or catalyst: NNU_04362-RA, agmatine deiminase activity (EC 3.5.3.12)
Leads to: step 3

3. N-carbamoylputrescine amidase
Equation: N-Carbamoylputrescine + H2O → Putrescine + CO2 + NH3
Takes place in: cytosol
Enzyme or catalyst: NNU_18988-RA, N-carbamoylputrescine amidase activity (EC 3.5.1.53)
Where:
  Putrescine = 1,4-butanediammonium
Leads on, in another pathway, to: Spermidine synthase (in Spermidine biosynthesis)

Participating genes (4): NNU_04362-RA, NNU_08037-RA, NNU_18988-RA, NNU_23384-RA